EMBL GEMs Hyphomonas adhaerens MHS 3: genome-scale metabolic model of Hyphomonas adhaerens MHS 3
Built automatically with CarveMe from the RefSeq genome (Machado et al. 2018, PMID 30192979).

The model has 1546 reactions, 1134 metabolites and 686 genes. Metabolites by compartment: cytosol 817, periplasm 174, extracellular space 143.
The model file names no subsystems; reactions are grouped by the subsystem or pathway that their identifiers have in BiGG, VMH, KEGG or MetaCyc, so a group may be only a fragment of its pathway.

Subsystems (reactions, genes):
- Exchange and demand reactions: 143, 0
- Glycerophospholipid metabolism: 132, 16
- Cell Envelope Biosynthesis: 116, 43
- Cofactor and Prosthetic Group Biosynthesis: 116, 103
- Transport, Inner Membrane: 109, 22
- Nucleotide Salvage Pathway: 82, 46
- Alternate Carbon Metabolism: 68, 60
- Transport, Outer Membrane Porin: 61, 3
- Membrane Lipid Metabolism: 56, 36
- Transport: 42, 23
- Transport, extracellular: 35, 20
- Arginine and proline metabolism: 31, 32
- Lipopolysaccharide Biosynthesis / Recycling: 29, 16
- Inorganic Ion Transport and Metabolism: 29, 23
- Murein Recycling: 26, 16
- Purine and Pyrimidine Biosynthesis: 21, 21
- Tyrosine, Tryptophan, and Phenylalanine Metabolism: 20, 23
- Reactions with no subsystem: 19, 13
- Valine, leucine, and isoleucine metabolism: 18, 15
- Oxidative Phosphorylation: 18, 18
- Transport, Outer Membrane: 17, 5
- Methionine Metabolism: 17, 13
- Folate Metabolism: 17, 13
- Glycolysis / Gluconeogenesis: 15, 20
- PHAs Metabolism: 14, 3
- Threonine and Lysine Metabolism: 13, 15
- Histidine metabolism: 12, 15
- Pentose phosphate pathway: 12, 11
- Murein Biosynthesis: 12, 9
- Cysteine Metabolism: 11, 23
- Pyruvate metabolism: 10, 12
- Citric Acid Cycle: 10, 12
- Amino acids and related molecules: 9, 6
- Glycine and Serine Metabolism: 9, 10
- Membrane Metabolism: 9, 2
- 4 hydroxyphenylacetate catabolism: 7, 4
- Vitamins and Cofactor Biosynthesis: 6, 4
- Alanine and Aspartate Metabolism: 6, 9
- Lysine metabolism: 6, 7
- Tyrosine metabolism: 5, 5
- Aromatic Compounds Degradation, B Ketoadipate pathway: 5, 2
- Lipids: 5, 3
- Nitrogen metabolism: 5, 3
- Methylglyoxal Metabolism: 5, 7
- Anaplerotic Reactions: 5, 6
- NAD Metabolism: 5, 2
- Amino Acid Metabolism: 4, 5
- Sulfur metabolism: 4, 4
- Valine, leucine and isoleucine degradation: 4, 3
- Fatty Acid Metabolism: 4, 1
- Central Metabolism: 4, 6
- Glutamate metabolism: 4, 6
- Glycine, serine, alanine, and threonine metabolism: 4, 4
- Fatty Acid Degradation: 3, 5
- Butanoate metabolism: 3, 4
- Nucleotide Metabolism: 3, 3
- Glycerolipid metabolism: 3, 3
- Carbohydrates and related molecules: 3, 3
- Purine metabolism: 3, 1
- Glycine, serine and threonine metabolism: 3, 6
- Aromatic Compound degradation: 3, 1
- Folate biosynthesis: 3, 3
- Polyprenyl Metabolism: 3, 2
- Fatty acid activation: 3, 4
- Fructose and mannose metabolism: 3, 3
- Pyrimidine metabolism: 3, 2
- 1 2 Propanediol Catabolism: 2, 1
- Nucleotides and nucleic acids: 2, 3
- Nucleotides: 2, 3
- TCA cycle: 2, 4
- Alternate Carbon and Nitrogen source, Amines and Polyamines Metabolism: 2, 2
- Aromatic Compounds Degradation, Toluene Pathway: 2, 2
- Other Amino Acid Metabolism: 2, 3
- Membrane bioenergetics: 2, 1
- Riboflavin metabolism: 2, 2
- Energy Metabolism: 2, 1
- Starch and sucrose metabolism: 2, 2
- Biomass and maintenance functions: 2, 3
- Gluconeogenesis: 2, 1
- Respiration: 2, 2
- Benzoate degradation: 1, 2
- Urea cycle and metabolism of amino groups: 1, 1
- Aminosugars metabolism: 1, 0
- Propanoate metabolism: 1, 2
- Thiamine metabolism: 1, 1
- Coenzymes and prosthetic groups: 1, 1
- Purine metabolism (De novo): 1, 2
- IMP Biosynthesis: 1, 2
- Stickland Reaction: 1, 1
- Redox Metabolism: 1, 2
- Ubiquinone Biosynthesis: 1, 1
- beta-Alanine metabolism: 1, 0
- Tetrahydrobiopterin: 1, 0
- Fatty acid synthesis: 1, 0
- Galactose metabolism: 1, 0
- One carbon pool by folate: 1, 0
- Glyoxylate and dicarboxylate metabolism: 1, 2
- Glyoxylate Metabolism: 1, 1
- Terpenoid backbone biosynthesis: 1, 1
- Channel-type facilitator: 1, 3
- Laminarine Metabolism: 1, 1
- Inositol Metabolism: 1, 1
- Other: 1, 0
- Homogentisate Pathway: 1, 1
- Calvin cycle/Pentose phosphate pathway: 1, 1
- Vitamin B6 metabolism: 1, 1
- Pyridoxine Metabolism: 1, 1
- Carbon fixation: 1, 0
- Secondary transporters: 1, 1
- Alanine, aspartate and glutamate metabolism: 1, 0
- Oxidoreduction of electron transfer metabolites: 1, 1
- SUC transport: 1, 0
- Cofactor and Prosthetic Group Metabolism: 1, 3

Biomass reaction Biomass reaction: 0.000215957 10-Formyltetrahydrofolate + 0.497466 L-Alanine + 0.000215957 S-Adenosyl-L-methionine + 0.286451 L-Arginine + 0.233442 L-Asparagine + 0.233442 L-Aspartate + 52.4155 ATP + 0.00504062 Calcium + 0.00504062 Chloride + 0.000557809 Coenzyme A + 9.68419e-05 Co2+ + 0.129292 CTP + 0.000686609 Cu2+ + 0.0886878 L-Cysteine + 0.0253397 DATP + 0.0261638 DCTP + 0.0261638 DGTP + 0.0253397 DTTP + 0.000215957 Flavin adenine dinucleotide oxidized + 0.00650293 Fe2+ + 0.00756142 Fe3+ + 0.254849 L-Glutamine + 0.254849 L-Glutamate + 0.59329 Glycine + 0.208303 GTP + 47.0666 H2O + 0.0917461 L-Histidine + 0.281354 L-Isoleucine + 0.189029 Potassium + 0.436303 L-Leucine + 0.332324 L-Lysine + 0.148832 L-Methionine + 0.00840103 Magnesium + 0.000215957 5,10-Methylenetetrahydrofolate + 0.000669178 Mn2+ + 9.68419e-05 Menaquinol 8 + 0.00177318 Nicotinamide adenine dinucleotide + 0.000432883 Nicotinamide adenine dinucleotide phosphate + 0.179414 L-Phenylalanine + 0.214074 L-Proline + 0.000215957 Pyridoxal 5'-phosphate + 0.000215957 Riboflavin + 0.208977 L-Serine + 0.004201 Sulfate + 0.000215957 5,6,7,8-Tetrahydrofolate + 0.000215957 Thiamine diphosphate + 0.245675 L-Threonine + 0.0550478 L-Tryptophan + 0.133541 L-Tyrosine + 0.0968419 Undecaprenyl-diphospho-N-acetylmuramoyl-(N-acetylglucosamine)-L-ala-D-glu-meso-2,6-diaminopimeloyl-D-ala-D-ala + 0.139553 UTP + 0.409798 L-Valine + 0.000330231 Zinc => 52.2462 ADP + 52.2462 H+ + 52.242 Phosphate + 0.749462 Diphosphate